L-cysteine biosynthesis in Methylocystis bryophila

Class: Amino-acid biosynthesis. Proteins placed by automatic annotation (unreviewed entries).

Sub-pathway: L-cysteine from L-serine
Step 1 of 2: serine O-acetyltransferase (EC 2.3.1.30). Genes: B1812_09455 (A0A1W6MUJ6), B1812_05645 (A0A1W6N0W1)
  L-serine + acetyl-CoA = O-acetyl-L-serine + CoA [RHEA:24560]
Step 2 of 2: cysteine synthase (EC 2.5.1.47). Genes: B1812_18885 (A0A1W6MZ14)
  O-acetyl-L-serine + hydrogen sulfide = L-cysteine + acetate [RHEA:14829]
